Organism: Accipiter nisus. Proteins placed by automatic annotation (unreviewed entries).

Sub-pathway: L-cysteine from L-homocysteine and L-serine
Step 1 of 2: cystathionine beta-synthase (EC 4.2.1.22). Genes: ENSANIG00000013455.1 (A0A8B9N944), ENSANIG00000013837.1 (A0A8B9N960)
  L-homocysteine + L-serine = L,L-cystathionine + H2O [RHEA:10112]
Step 2 of 2: cystathionine gamma-lyase (EC 4.4.1.1); homocysteine desulfhydrase (EC 4.4.1.2). Genes: ENSANIG00000006717.1 (A0A8B9MJY9)
  L,L-cystathionine + H2O = 2-oxobutanoate + L-cysteine + NH4(+) [RHEA:14005]
  L-homocysteine + H2O = 2-oxobutanoate + hydrogen sulfide + NH4(+) + H(+) [RHEA:14501]
  L-cysteine + H2O = hydrogen sulfide + pyruvate + NH4(+) + H(+) [RHEA:24931]
  L-homoserine = 2-oxobutanoate + NH4(+) [RHEA:24923]
  L-selenocystathionine + H2O = L-selenocysteine + 2-oxobutanoate + NH4(+) [RHEA:31151]

Pathway: L-cysteine biosynthesis (amino-acid biosynthesis) in Accipiter nisus.
